Organism: Anthoceros agrestis
Source: MapMan bin assignment (PLAZA 5.0)

Genes assigned to this bin (1):
- AagrBONN_evm.TU.Sc2ySwM_368.1673

MapMan bin: Protein homeostasis > ubiquitin-proteasome system > ubiquitin-fold protein conjugation > RUB/NEDD8 conjugation (neddylation) > RUB activating E1 heterodimer > large component ECR1
Identifier: 19.2.2.3.2.1
Parent bin: Protein homeostasis > ubiquitin-proteasome system > ubiquitin-fold protein conjugation > RUB/NEDD8 conjugation (neddylation) > RUB activating E1 heterodimer
